Organism: Pterocles burchelli. Proteins placed by automatic annotation (unreviewed entries).

Other members. Genes: Dlst (PTEBUR_R12070, A0A7K5YEM0), Aass (PTEBUR_R06915, A0A7K5Z3D5)

Pathway: L-lysine degradation via saccharopine pathway (amino-acid degradation) in Pterocles burchelli.
